Pathway: Nitrogen metabolism - Nitrobacter vulgaris MLSD-S22
KEGG pathway nvb00910
Organism: Nitrobacter vulgaris MLSD-S22
Genes are placed on KEGG's reference pathway by orthology. The organism may not use every step.
Only part of this genome's gene assignments is listed here.
Class: Metabolism > Energy metabolism

Reactions:
L-Glutamate <=> Ammonia. L-Glutamate + NADP+ + H2O <=> 2-Oxoglutarate + Ammonia + NADPH + H+ (R00248, EC 1.4.1.13). Catalysed by glutamate synthase (NADPH) large chain: gltB (ACS5HD_02535).
L-Glutamine => L-Glutamate. 2 L-Glutamate + NADP+ <=> L-Glutamine + 2-Oxoglutarate + NADPH + H+ (R00114, EC 1.4.1.13). Catalysed by glutamate synthase (NADPH) large chain: gltB.
